Organism: Glycine max
Source: MapMan bin assignment (PLAZA 5.0)

Regulator protein (6):
LOC100800736, LOC100798320, LOC100816432, LOC100800672, LOC100798334, LOC100780477

Regulator protein (2):
LOC100780824 LOC100793194

Regulator protein (1):
- LOC100811983 (WEB family protein At3g51220)

MapMan bin: Cytoskeleton organisation > microfilament network > actin organisation
Identifier: 20.2.3
Parent bin: Cytoskeleton organisation > microfilament network
Child terms with annotated genes: Cytoskeleton organisation > microfilament network > actin organisation > regulator protein (SCAB) (6); Cytoskeleton organisation > microfilament network > actin organisation > regulator protein (CAP1) (2); Cytoskeleton organisation > microfilament network > actin organisation > regulator protein (WALLIN) (1)
